Organism: Davidia involucrata
Source: MapMan bin assignment (PLAZA 5.0)

Genes assigned to this bin (4):
Dinv31710, Dinv32627, Dinv34243, Dinv35369

MapMan bin: Protein biosynthesis > ribosome biogenesis > large ribosomal subunit (LSU) > LSU proteome > component RPL40
Identifier: 17.1.2.1.43
Parent bin: Protein biosynthesis > ribosome biogenesis > large ribosomal subunit (LSU) > LSU proteome
